# Solute transport > porins > outer membrane porin (OEP24)

Organism: Citrus clementina
Source: MapMan bin assignment (PLAZA 5.0)

Genes assigned to this bin (2):
- LOC18041378 (outer envelope pore protein 24B, chloroplastic)
- LOC18044469 (outer envelope pore protein 24A, chloroplastic)

Identifier: 24.4.4
Parent bin: Solute transport > porins
